Organism: Oropetium thomaeum
Source: MapMan bin assignment (PLAZA 5.0)

Genes assigned to this bin (1):
- Ot_Chr4_g07559

MapMan bin: Chromatin organisation > post-translational histone modification > histone acetylation > NuA4 histone acetyltransferase complex > Piccolo module > methylation reader component ING1
Identifier: 12.3.1.1.1.4
Parent bin: Chromatin organisation > post-translational histone modification > histone acetylation > NuA4 histone acetyltransferase complex > Piccolo module
